MapMan bin: RNA biosynthesis > organelle machinery > RNA polymerase activities > plastid-encoded RNA polymerase (PEP) complex > essential co-factor components > component PAP1/TAC3
Species: Cenchrus purpureus
Database: MapMan bin assignment (PLAZA 5.0)
Identifier: 15.6.1.2.2.1
Parent bin: RNA biosynthesis > organelle machinery > RNA polymerase activities > plastid-encoded RNA polymerase (PEP) complex > essential co-factor components

Genes assigned to this bin (2):
- GWHGAORA018195
- GWHGAORA052363
